Organism: Danio rerio

Inferred computationally, by protein orthology, from the curated human pathway; names of forms and residue numbers follow that pathway's proteins.

Steps in order:

Reaction 1: lauroyl-CoA+FAD => 2-trans-Dodecenoyl-CoA+FADH2
Reaction: LAU-CoA + H+ + FAD → 2-trans-Dodecenoyl-CoA + FADH2
Takes place in: mitochondrial matrix
Enzyme or catalyst: ACADL tetramer, acyl-CoA dehydrogenase activity (EC 1.3.99.3)
Where:
  LAU-CoA = lauroyl-CoA(4-)
  2-trans-Dodecenoyl-CoA = trans-dodec-2-enoyl-CoA(4-)
  ACADL tetramer = complex of 4 ACADL
PMID: 13295225, 1540149
Follows, from another pathway: 3-Oxotetradecanoyl-CoA+CoA-SH => Lauroyl-CoA + acetyl-CoA
Leads to: step 2
Leads on, in another pathway, to: Reducing equivalents from beta-oxidation of fatty acids transfer to ETF

Reaction 2: 2E)-dodecenoyl-CoA + H2O => (3S)-3-hydroxydodecanoyl-CoA
Reaction: 2-trans-Dodecenoyl-CoA + H2O → (S)-3-hydroxylauroyl-CoA
Takes place in: mitochondrial matrix
Enzyme or catalyst: ECHS1 hexamer, enoyl-CoA hydratase activity (active unit: ECHS1) (EC 4.2.1.17)
Where:
  ECHS1 hexamer = complex of 6 ECHS1
PMID: 13295248
Leads to: step 3

Reaction 3: (S)-3-Hydroxydodecanoyl-CoA+NAD => 3-Oxododecanoyl-CoA+NADH+H
Reaction: NAD + (S)-3-hydroxylauroyl-CoA → 3-oxolauroyl-CoA + H+ + NADH
Takes place in: mitochondrial matrix
Enzyme or catalyst: HADH dimer, (3S)-3-hydroxyacyl-CoA dehydrogenase (NAD+) activity (EC 1.1.1.35)
Where:
  HADH dimer = complex of 2 HADH
PMID: 8687463
Leads to: step 4
Leads on, in another pathway, to: NADH enters the respiratory chain at Complex I

Reaction 4: 3-oxododecanoyl-CoA + CoA => decanoyl-CoA + acetyl-CoA
Reaction: 3-oxolauroyl-CoA + CoA → DEC-CoA + Ac-CoA
Takes place in: mitochondrial matrix
Enzyme or catalyst: Trifunctional Protein, acetyl-CoA C-acyltransferase activity (EC 2.3.1.16)
Where:
  CoA = coenzyme A(4-)
  DEC-CoA = decanoyl-CoA(4-)
  Ac-CoA = acetyl-CoA(4-)
  Trifunctional Protein = complex of 2 HADHB, 2 hadhab
PMID: 1550553
Leads on, in another pathway, to: Decanoyl-CoA+FAD => trans-Dec-2-enoyl-CoA+FADH2

Genes (5): acadl, echs1, hadh, hadhab, hadhb

Pathway: Beta oxidation of lauroyl-CoA to decanoyl-CoA-CoA
Reactome R-DRE-77310; GO: fatty acid beta-oxidation (GO:0006635)

Part of: mitochondrial fatty acid beta-oxidation of saturated fatty acids